# Aureibaculum algae 10Alg115

Carbohydrate-active enzymes of this genome, by CAZy family (locus or protein name [GenBank protein]).
Taxonomy ID: 2584122
Lineage: cellular organisms; Bacteria; Pseudomonadati; FCB group; Bacteroidota/Chlorobiota group; Bacteroidota; Flavobacteriia; Flavobacteriales; Flavobacteriaceae; Aureibaculum
Glycoside Hydrolases (GH) in 171 proteins; GlycosylTransferases (GT) in 49 proteins; Polysaccharide Lyases (PL) in 7 proteins; Carbohydrate Esterases (CE) in 11 proteins; Carbohydrate-Binding Modules (CBM) in 25 proteins

GH1 (1): FF125_04105 [QCX37656.1]
GH2 (13): FF125_02320 [QCX37328.1]; FF125_18330 [QCX40309.1]; FF125_19860 [QCX40583.1]; FF125_15305 [QCX39742.1]; FF125_13080 [QCX39325.1]; FF125_18305 [QCX40304.1]; FF125_18550 [QCX40349.1]; FF125_06205 [QCX38039.1]; FF125_18455 [QCX40332.1]; FF125_18365 [QCX40314.1]; FF125_18395 [QCX40320.1]; FF125_02810 [QCX37416.1]; FF125_18430 [QCX40327.1]
GH2+CBMnc+GH2 (1): FF125_04225 [QCX37678.1]
GH3 (12): FF125_04220 [QCX37677.1]; FF125_00255 [QCX36939.1]; FF125_00275 (fragment) [QCX40956.1]; FF125_03890 [QCX37616.1]; FF125_18600 [QCX40358.1]; FF125_13625 [QCX39425.1]; FF125_00055 (BglX) [QCX36900.1]; FF125_18595 [QCX40357.1]; FF125_04000 [QCX40984.1]; FF125_09765 (BglX) [QCX41039.1]; FF125_16590 [QCX39979.1]; FF125_00310 (BglX) [QCX36948.1]
GH5 (6): FF125_04060 [QCX37647.1]; FF125_04085 [QCX37652.1]; FF125_19950 [QCX40600.1]; FF125_02860 [QCX37425.1]; FF125_16210 [QCX39905.1]; FF125_04035 [QCX37642.1]
GH5+CBM6 (1): FF125_07470 [QCX38277.1]
GH9 (2): FF125_04090 [QCX37653.1]; FF125_07010 [QCX38191.1]
GH10 (2): FF125_03930 [QCX37624.1]; FF125_03995 [QCX37635.1]
GH13 (3): FF125_17490 [QCX40152.1]; FF125_17500 [QCX40153.1]; FF125_17485 [QCX40151.1]
GH16 (9): FF125_07465 [QCX38276.1]; FF125_06940 [QCX38178.1]; FF125_03835 [QCX37605.1]; FF125_00045 [QCX36898.1]; FF125_09225 [QCX38604.1]; FF125_18390 (fragment) [QCX40319.1]; FF125_00305 [QCX36947.1]; FF125_21345 [QCX40863.1]; FF125_18530 [QCX40345.1]
GH18 (2): FF125_07810 [QCX38340.1]; FF125_15645 [QCX39802.1]
GH20 (10): FF125_14805 [QCX39653.1]; FF125_13075 [QCX39324.1]; FF125_02035 [QCX37279.1]; FF125_09230 [QCX38605.1]; FF125_15295 [QCX39740.1]; FF125_15650 [QCX39803.1]; FF125_09250 [QCX38608.1]; FF125_00285 [QCX36944.1]; FF125_02015 [QCX37275.1]; FF125_09360 [QCX38627.1]
GH23 (1): FF125_07445 [QCX38272.1]
GH23+CBM50+CBM50 (2): FF125_17885 [QCX40228.1]; FF125_17890 [QCX41101.1]
GH26 (3): FF125_04065 [QCX37648.1]; FF125_04020 [QCX37639.1]; FF125_03955 [QCX37629.1]
GH27 (2): FF125_04040 [QCX37643.1]; FF125_07045 [QCX38198.1]
GH28 (3): FF125_05275 [QCX37875.1]; FF125_18660 (fragment) [QCX40370.1]; FF125_18410 [QCX40323.1]
GH29 (16): FF125_18470 [QCX40334.1]; FF125_00300 (fragment) [QCX40957.1]; FF125_18375 [QCX40316.1]; FF125_02300 [QCX37324.1]; FF125_18250 [QCX40293.1]; FF125_00250 [QCX36938.1]; FF125_02295 (fragment) [QCX37323.1]; FF125_05285 [QCX37876.1]; FF125_12975 [QCX39304.1]; FF125_15260 [QCX39735.1]; FF125_15245 [QCX41081.1]; FF125_02305 [QCX37325.1]; FF125_18370 [QCX40315.1]; FF125_18235 [QCX40290.1]; FF125_15290 [QCX39739.1]; FF125_00240 [QCX36936.1]
GH30 (3): FF125_07480 [QCX38279.1]; FF125_00280 [QCX36943.1]; FF125_07475 [QCX38278.1]
GH31 (2): FF125_04025 [QCX37640.1]; FF125_20870 [QCX40774.1]
GH33 (4): FF125_06390 (fragment) [QCX38073.1]; FF125_00345 [QCX36955.1]; FF125_06385 (fragment) [QCX38072.1]; FF125_09240 [QCX38607.1]
GH35 (2): FF125_03940 [QCX37626.1]; FF125_02330 [QCX37330.1]
GH38 (1): FF125_18860 [QCX40403.1]
GH43 (6): FF125_03985 [QCX37633.1]; FF125_02855 [QCX37424.1]; FF125_18635 (fragment) [QCX40365.1]; FF125_02815 [QCX40971.1]; FF125_02825 [QCX37418.1]; FF125_18640 (fragment) [QCX40366.1]
GH43+CBM6 (1): FF125_11945 [QCX39112.1]
GH43+CBM91 (2): FF125_09375 [QCX38630.1]; FF125_03980 [QCX37632.1]
GH50 (1): FF125_18300 [QCX40303.1]
GH53 (1): FF125_16375 [QCX39937.1]
GH63 (1): FF125_09330 [QCX38622.1]
GH65 (1): FF125_17510 [QCX40155.1]
GH67 (1): FF125_03935 [QCX37625.1]
GH73+CBM50 (1): FF125_16870 [QCX40033.1]
GH76 (2): FF125_02935 [QCX37438.1]; FF125_04745 [QCX37775.1]
GH78 (2): FF125_11935 [QCX39111.1]; FF125_04740 [QCX37774.1]
GH86 (1): FF125_18545 [QCX40348.1]
GH88 (3): FF125_04185 [QCX37670.1]; FF125_19575 [QCX40534.1]; FF125_19230 [QCX41117.1]
GH92 (15): FF125_12980 [QCX39305.1]; FF125_02765 [QCX37408.1]; FF125_02745 [QCX37404.1]; FF125_13105 [QCX39329.1]; FF125_18845 [QCX40400.1]; FF125_00295 [QCX36946.1]; FF125_09795 [QCX38710.1]; FF125_02750 [QCX37405.1]; FF125_18910 (fragment) [QCX40413.1]; FF125_02755 [QCX37406.1]; FF125_18840 [QCX40399.1]; FF125_13085 [QCX39326.1]; FF125_18915 (fragment) [QCX40414.1]; FF125_02925 [QCX37436.1]; FF125_02740 [QCX40969.1]
GH94 (1): FF125_04005 [QCX37636.1]
GH95 (2): FF125_15250 [QCX39733.1]; FF125_00265 [QCX36941.1]
GH97 (1): FF125_17505 [QCX40154.1]
GH105 (1): FF125_15975 [QCX39863.1]
GH109 (2): FF125_03330 [QCX37513.1]; FF125_15405 [QCX39761.1]
GH110 (1): FF125_19260 [QCX40476.1]
GH117 (6): FF125_08570 [QCX38480.1]; FF125_02325 [QCX37329.1]; FF125_18590 [QCX41108.1]; FF125_05395 [QCX40999.1]; FF125_18535 [QCX40346.1]; FF125_18645 [QCX40367.1]
GH125 (2): FF125_02795 [QCX37413.1]; FF125_02930 [QCX37437.1]
GH127 (1): FF125_03840 [QCX37606.1]
GH130 (2): FF125_13095 [QCX41067.1]; FF125_04075 [QCX37650.1]
GH144 (2): FF125_09755 [QCX38704.1]; FF125_09750 [QCX38703.1]
GH163 (1): FF125_09800 [QCX38711.1]
GH166 (1): FF125_21480 [QCX40890.1]
GH167 (1): FF125_03845 [QCX37607.1]
GH171 (3): FF125_05120 [QCX37847.1]; FF125_06070 [QCX38015.1]; FF125_20345 [QCX40676.1]
GT2 (14): FF125_07285 [QCX38243.1]; FF125_00620 [QCX37008.1]; FF125_12575 [QCX39230.1]; FF125_06570 [QCX38106.1]; FF125_16195 [QCX39903.1]; FF125_06425 [QCX38080.1]; FF125_21610 [QCX40916.1]; FF125_12105 [QCX39143.1]; FF125_15515 [QCX39778.1]; FF125_00610 [QCX37006.1]; FF125_14455 [QCX39584.1]; FF125_12100 [QCX39142.1]; FF125_00590 [QCX37002.1]; FF125_18925 [QCX40415.1]
GT4 (14): FF125_21490 [QCX40892.1]; FF125_00600 [QCX37004.1]; FF125_14045 (BshA) [QCX39505.1]; FF125_12110 [QCX39144.1]; FF125_16535 [QCX39968.1]; FF125_17170 [QCX40092.1]; FF125_10430 [QCX38829.1]; FF125_12010 (fragment) [QCX39124.1]; FF125_12090 [QCX39140.1]; FF125_10390 [QCX38821.1]; FF125_13605 [QCX39421.1]; FF125_21810 [QCX40954.1]; FF125_10395 [QCX38822.1]; FF125_12020 [QCX39126.1]
GT5 (2): FF125_20885 [QCX40777.1]; FF125_21110 (fragment) [QCX40819.1]
GT9 (1): FF125_00380 [QCX40958.1]
GT19 (1): FF125_21205 [QCX40837.1]
GT28 (1): FF125_03750 (MurG) [QCX37590.1]
GT30 (1): FF125_00685 [QCX37021.1]
GT35 (1): FF125_07165 (GlgP) [QCX38220.1]
GT51 (3): FF125_15985 [QCX39865.1]; FF125_21740 (PbpC) [QCX40940.1]; FF125_00820 [QCX37047.1]
GT119 (2): FF125_05075 [QCX37839.1]; FF125_03745 [QCX37589.1]
GT121 (1): FF125_00605 [QCX37005.1]
GTnc (8): FF125_16215 [QCX39906.1]; FF125_16530 [QCX39967.1]; FF125_13610 [QCX39422.1]; FF125_00580 [QCX37000.1]; FF125_17770 [QCX40206.1]; FF125_12030 [QCX39128.1]; FF125_05885 [QCX37986.1]; FF125_12055 [QCX39133.1]
PL6 (1): FF125_19660 [QCX41123.1]
PL7 (2): FF125_19620 [QCX41121.1]; FF125_19625 [QCX40543.1]
PL9 (1): FF125_21495 [QCX40893.1]
PL12 (1): FF125_10425 [QCX38828.1]
PL14 (1): FF125_04175 [QCX37668.1]
PL17 (1): FF125_19655 [QCX40546.1]
CE4 (2): FF125_14480 [QCX39589.1]; FF125_01615 [QCX37200.1]
CE6 (1): FF125_07000 [QCX41014.1]
CE9 (1): FF125_02020 [QCX37276.1]
CE11 (1): FF125_12490 [QCX39215.1]
CE14 (1): FF125_13285 (Bshb1) [QCX39364.1]
CE20 (5): FF125_09255 [QCX38609.1]; FF125_11940 [QCX41058.1]; FF125_03945 [QCX37627.1]; FF125_15255 [QCX39734.1]; FF125_04110 [QCX37657.1]
CBM4 (1): FF125_04215 [QCX37676.1]
CBM6 (1): FF125_04370 [QCX37705.1]
CBM32+GH29 (1): FF125_15285 [QCX41083.1]
CBM48+CBM48 (1): FF125_05005 [QCX37825.1]
CBM48+GH13 (1): FF125_20875 (GlgB) [QCX40775.1]
CBM50 (2): FF125_10760 [QCX38891.1]; FF125_00405 (LysM) [QCX36966.1]
CBM50+CBM50+CBM50 (1): FF125_05730 [QCX37956.1]
CBM96 (1): FF125_02050 [QCX37281.1]
CBM98+CBM48+GH13 (1): FF125_17545 [QCX40162.1]
CBM99+CBM99+CBM99+CBM99+CBM99+CBM99+CBMnc (1): FF125_04230 [QCX37679.1]
CBM103+GH16 (1): FF125_00315 [QCX36949.1]
CBM108 (1): FF125_04100 [QCX37655.1]
CBMnc (1): FF125_01700 [QCX37215.1]
CBMnc+GH78 (1): FF125_04180 [QCX37669.1]